Coenzyme metabolism > tetrahydrofolate metabolism > tetrahydrofolate (THF) interconversions > bifunctional 5,10-methylene-THF dehydrogenase and 5,10-methenyl-THF cyclohydrolase
Oropetium thomaeum, MapMan bin assignment (PLAZA 5.0)

Identifier: 7.5.7.2
Parent bin: Coenzyme metabolism > tetrahydrofolate metabolism > tetrahydrofolate (THF) interconversions

Genes assigned to this bin (5):
Ot_Chr2_gn32256 Ot_Chr5_g02943 Ot_Chr1_g14192 Ot_Chr2_g06128 Ot_Chr5_gn36270
